Sulfur metabolism - Psychromonas sp. CNPT3
KEGG pathway psy00920
Organism: Psychromonas sp. CNPT3 (Prokaryotes > Bacteria > other Gammaproteobacteria > Psychromonas)
Projected from a reference pathway through KEGG orthologs, so not all of it need apply to this organism.
Class: Metabolism > Energy metabolism

Sulfur is an essential element for life and the metabolism of organic sulfur compounds plays an important role in the global sulfur cycle. Sulfur occurs in various oxidation states ranging from +6 in sulfate to -2 in sulfide (H2S). Sulfate reduction can occur in both an energy consuming assimilatory pathway and an energy producing dissimilatory pathway. The assimilatory pathway, which is found in a wide range of organisms, produces reduced sulfur compounds for the biosynthesis of S-containing amino acids and does not lead to direct excretion of sulfide. In the dissimilatory pathway, which is restricted to obligatory anaerobic bacterial and archaeal lineages, sulfate (or sulfur) is the terminal electron acceptor of the respiratory chain producing large quantities of inorganic sulfide. Both pathways start from the activation of sulfate by reaction with ATP to form adenylyl sulfate (APS). In the assimilatory pathway APS is converted to 3'-phosphoadenylyl sulfate (PAPS) and then reduced to sulfite, and sulfite is further reduced to sulfide by the assimilatory sulfite reductase. In the dissimilatory pathway APS is directly reduced to sulfite, and sulfite is further reduced to sulfide by the dissimilatory sulfite reductase. The capacity for oxidation of sulfur is quite widespread among bacteria and archaea, comprising phototrophs and chemolithoautotrophs. The SOX (sulfur-oxidation) system is a well-known sulfur oxidation pathway and is found in both photosynthetic and non-photosynthetic sulfur-oxidizing bacteria. Green sulfur bacteria and purple sulfur bacteria carry out anoxygenic photosynthesis with reduced sulfur compounds such as sulfide and elemental sulfur, as well as thiosulfate (in some species with the SOX system), as the electron donor for photoautotrophic growth. In some chemolithoautotrophic sulfur oxidizers (such as Thiobacillus denitrificans), it has been suggested that dissimilatory sulfur reduction enzymes operate in the reverse direction, forming a sulfur oxidation pathway from sulfite to APS and then to sulfate.

Cysteine biosynthesis, serine => cysteine (module M00021, complete in this genome):
(1) L-Serine => O-Acetyl-L-serine. L-Serine + Acetyl-CoA <=> O-Acetyl-L-serine + CoA (R00586, EC 2.3.1.30). Catalysed by serine O-acetyltransferase: cysE (PCNPT3_02330).
(2) O-Acetyl-L-serine + Hydrogen sulfide => L-Cysteine. O-Acetyl-L-serine + Hydrogen sulfide <=> L-Cysteine + Acetate (R00897, EC 2.5.1.47). Catalysed by cysteine synthase: PCNPT3_07105.

Further reactions:
  Thiosulfate => Sulfite. Thiosulfate + Cyanide ion <=> Sulfite + Thiocyanate (R01931, EC 2.8.1.1). Catalysed by thiosulfate/3-mercaptopyruvate sulfurtransferase: PCNPT3_06085; thiosulfate sulfurtransferase: PCNPT3_02635.

Modules complete in this genome:
  Cysteine biosynthesis, serine => cysteine (M00021)
